Pyruvate fermentation to lactate in Apophysomyces ossiformis

Class: Fermentation. Proteins placed by automatic annotation (unreviewed entries).

Sub-pathway: (S)-lactate from pyruvate
Step 1 of 1: L-lactate dehydrogenase (EC 1.1.1.27). Genes: EC973_000750 (A0A8H7BIU2)
  (S)-lactate + NAD(+) = pyruvate + NADH + H(+) [RHEA:23444]
